Siroheme biosynthesis in Methylophaga sulfidovorans

Class: Porphyrin-containing compound metabolism. Proteins placed by automatic annotation (unreviewed entries).

Sub-pathway: precorrin-2 from uroporphyrinogen III
Step 1 of 1: uroporphyrinogen-III C-methyltransferase (EC 2.1.1.107); precorrin-2 dehydrogenase (EC 1.3.1.76); sirohydrochlorin ferrochelatase (EC 4.99.1.4). Genes: cysG (SAMN04488079_10393, A0A1I3VP44)
  uroporphyrinogen III + 2 S-adenosyl-L-methionine = precorrin-2 + 2 S-adenosyl-L-homocysteine + H(+) [RHEA:32459]
  precorrin-2 + NAD(+) = sirohydrochlorin + NADH + 2 H(+) [RHEA:15613]
  siroheme + 2 H(+) = sirohydrochlorin + Fe(2+) [RHEA:24360]
